DTTP biosynthesis in Lactococcus lactis subsp. lactis

Class: Pyrimidine metabolism. Proteins placed by automatic annotation (unreviewed entries).

Member: thymidylate synthase (EC 2.1.1.45). Genes: thyA (LL14B4_08100, Q548I9)
  dUMP + (6R)-5,10-methylene-5,6,7,8-tetrahydrofolate = 7,8-dihydrofolate + dTMP [RHEA:12104]
